# Protein homeostasis > ubiquitin-proteasome system > ubiquitin-fold protein conjugation > ubiquitin conjugation (ubiquitylation) > ubiquitin-ligase E3 activities > U-Box E3 ligase activities > group-II ligase

Organism: Solanum tuberosum
Source: MapMan bin assignment (PLAZA 5.0)

Genes assigned to this bin (26):
PGSC0003DMG401022579, LOC102591646, LOC102601894, LOC102593068, LOC102582496, LOC102583140, LOC102578614, LOC102598727, PGSC0003DMG400000837, LOC102593028, LOC102584351, LOC102601332, LOC102589784, LOC102596908, LOC102582342, LOC102580324, PGSC0003DMG400014914, LOC102579911, LOC102598314, LOC102600239, LOC102591903, PGSC0003DMG400017783, LOC107062219, LOC102580806, LOC102600882,
LOC102577784

Identifier: 19.2.2.1.4.2.1
Parent bin: Protein homeostasis > ubiquitin-proteasome system > ubiquitin-fold protein conjugation > ubiquitin conjugation (ubiquitylation) > ubiquitin-ligase E3 activities > U-Box E3 ligase activities
